# Solute transport > carrier-mediated transport > MFS superfamily > OCT family > nicotinate transporter (NiaP)

Organism: Malus domestica
Source: MapMan bin assignment (PLAZA 5.0)

Genes assigned to this bin (2):
- MD09G1168900
- MD17G1157900

Identifier: 24.2.2.3.1
Parent bin: Solute transport > carrier-mediated transport > MFS superfamily > OCT family
